Tyrosine metabolism in Mycobacterium intermedium DSM 44049
Subsystem of EMBL GEMs Mycobacterium intermedium DSM 44049, a genome-scale metabolic model of Mycobacterium intermedium DSM 44049. It holds 3 reactions and 4 genes.
The model file names no subsystems; reactions are grouped by the subsystem or pathway that their identifiers have in BiGG, VMH, KEGG or MetaCyc, so a group may be only a fragment of its pathway.

1. 5 carboxymethyl 2 hydroxymuconate delta isomerase (5CM2HMUDI), EC 5.3.3.10
   5-Carboxymethyl-2-hydroxymuconate → 5-Carboxy-2-oxohept-3-enedioate  (cytosol)

2. 2-hydroxyhepta-2,4-diene-1,7-dioate isomerase (HHDDI)
   2-Hydroxyhepta-2-4-dienedioate ⇌ 2-Oxohept-3-ene-1,7-dioate  (cytosol)
   Genes: WP_069419943.1 or WP_069422535.1

3. 2-oxo-hept-3-ene-1,7-dioate hydratase (OHEDH), EC 4.2.1.-
   H2O + 2-Oxohept-3-ene-1,7-dioate → 2,4-Dihydroxyhept-2-enedioate  (cytosol)
   Genes: WP_069417878.1 or WP_069421610.1

Genes: WP_069419943.1, WP_069422535.1, WP_069417878.1, WP_069421610.1